Pathway: Nucleotide excision repair - Trichoderma reesei RUT C-30
KEGG pathway trr03420
Organism: Trichoderma reesei RUT C-30 (Eukaryotes > Fungi > Ascomycetes > Sordariomycetes)
Projected from a reference pathway through KEGG orthologs, so not all of it need apply to this organism.
Class: Genetic Information Processing > Replication and repair

Genes
M419DRAFT_104643: RING/U-box [K03868; EC 2.3.2.32]
M419DRAFT_87010: Cullin-domain-containing protein [K10609]
M419DRAFT_33415: hypothetical protein [K10610]
M419DRAFT_24090: Rad4-domain-containing protein [K10838]
M419DRAFT_7928: Rad4-domain-containing protein [K10838]
M419DRAFT_93982: UV excision repair protein Rad23 [K10839]
M419DRAFT_99974: DNA excision repair protein ERCC-8 [K10570]
M419DRAFT_137544: transcription-coupled repair protein CSB/RAD26 [K10841]
M419DRAFT_112083: DNA-directed RNA polymerase II largest subunit [K03006; EC 2.7.7.6]
M419DRAFT_25448: DNA-dependent RNA polymerase II beta subunit [K03010; EC 2.7.7.6]
M419DRAFT_98951: insert subdomain of RNA polymerase alpha subunit [K03011]
M419DRAFT_83899: RNA polymerase Rpb4 family protein [K03012]
M419DRAFT_121996: DNA-directed RNA polymerases II 24 kDa polypeptide [K03013]
M419DRAFT_130434: RNA polymerase Rpb6 [K03014]
M419DRAFT_111833: RNA polymerase Rpb7-like domain-containing protein [K03015]
M419DRAFT_32497: RNA polymerase [K03016]
M419DRAFT_134595: hypothetical protein [K03017]
M419DRAFT_9813: DNA-directed RNA polymerases I/II/III subunit 10 [K03007]
M419DRAFT_126230: metallothionein-I gene transcription activator [K03009]
M419DRAFT_25834: DNA-directed RNA polymerase II subunit RPB11 [K03008]
M419DRAFT_38960: serine/threonine-protein kinase [K02202; EC 2.7.11.22, 2.7.11.23]
M419DRAFT_133120: CDK-activating kinase assembly factor MAT1 [K10842]
M419DRAFT_39256: cyclin-like protein [K06634]
M419DRAFT_107265: DNA repair helicase rad25 [K10843; EC 5.6.2.4]
M419DRAFT_39765: DNA repair helicase [K10844; EC 5.6.2.3]
M419DRAFT_133172: RNA polymerase II transcription factor B subunit 5 [K10845]
M419DRAFT_36926: hypothetical protein [K03141]
M419DRAFT_137503: TFIIH basal transcription factor complex, subunit SSL1 [K03142]
M419DRAFT_87450: transcription factor Tfb4 [K03143]
M419DRAFT_77565: transcription factor Tfb2 [K03144]
M419DRAFT_100468: DNA excision repair protein Rad2 [K10846]
M419DRAFT_91298: DNA repair protein [K10847]
M419DRAFT_113206: replication factor-a protein [K07466]
M419DRAFT_23718: replication protein A, subunit RPA32 [K10739]
M419DRAFT_77296: replication factor A protein 3 [K10740]
M419DRAFT_12409: MUS38-like protein [K10848; EC 3.1.-.-]
M419DRAFT_72607: mating-type switching protein swi10 [K10849]
M419DRAFT_37302: DNA polymerase delta catalytic subunit [K02327; EC 2.7.7.7]
M419DRAFT_4475: hypothetical protein [K02328]
M419DRAFT_95143: hypothetical protein [K03504]
M419DRAFT_80487: hypothetical protein [K03505]
M419DRAFT_77871: DNA polymerase epsilon [K02324; EC 2.7.7.7]
M419DRAFT_79563: hypothetical protein [K02325; EC 2.7.7.7]
M419DRAFT_36251: histone-fold-containing protein [K02326; EC 2.7.7.7]
M419DRAFT_23943: proliferating cell nuclear antigen [K04802]
M419DRAFT_4702: DNA replication factor C, large subunit [K10754]
M419DRAFT_100224: putative replication factor protein [K10755]
M419DRAFT_113395: putative replication factor C [K10755]
M419DRAFT_9083: replication factor C [K10756]
M419DRAFT_94044: P-loop containing nucleoside triphosphate hydrolase protein [K10756]
M419DRAFT_101512: DNA ligase [K10747; EC 6.5.1.1, 6.5.1.6, 6.5.1.7]
